Methylglyoxal degradation in Cohaesibacter celericrescens

Class: Secondary metabolite metabolism. Proteins placed by automatic annotation (unreviewed entries).

Sub-pathway: (R)-lactate from methylglyoxal
Step 2 of 2: hydroxyacylglutathione hydrolase (EC 3.1.2.6). Genes: gloB (C0081_06210, A0A2N5XU56)
  an S-(2-hydroxyacyl)glutathione + H2O = a 2-hydroxy carboxylate + glutathione + H(+) [RHEA:21864]
